CDP-diacylglycerol biosynthesis in Nitratireductor arenosus

Class: Phospholipid metabolism. Proteins placed by automatic annotation (unreviewed entries).

Sub-pathway: CDP-diacylglycerol from sn-glycerol 3-phosphate
Step 3 of 3: phosphatidate cytidylyltransferase (EC 2.7.7.41). Genes: GN330_11600 (A0A844QIU3)
  a 1,2-diacyl-sn-glycero-3-phosphate + CTP + H(+) = a CDP-1,2-diacyl-sn-glycerol + diphosphate [RHEA:16229]
